pyrimidine deoxyribonucleotides de novo biosynthesis I in Minicystis rosea
Subsystem of Minicystis-rosea (paromita98/RECONSTRUCTION-OF-GENOME-SCALE-METABOLIC-MODEL), a genome-scale metabolic model of Minicystis rosea. It holds 50 reactions and 9 genes.

- H2O + ATP → H+ + ADP + Phosphate in the cytosol. ATP phosphohydrolase (protein-secreting) (EC 7.1.2.2, 3.6.3.14), encoded by NZ_CP016211_1_11247843_11249516 or NZ_CP016211_1_10067800_10068834 or NZ_CP016211_1_12942304_12941300 or NZ_CP016211_1_139702_138959 or NZ_CP016211_1_3291309_3293051 or NZ_CP016211_1_5379507_5378080 or NZ_CP016211_1_9443324_9441858.
- H2O + NAD → 2 H+ + AMP + Nicotinamide ribonucleotide in the cytosol. NAD+ phosphohydrolase (EC 3.6.1.22), encoded by NZ_CP016211_1_2247476_2246742.
- ATP + 2'-Deoxy-5-hydroxymethylcytidine-5'-diphosphate ⇌ ADP + 2'-Deoxy-5-hydroxymethylcytidine-5'-triphosphate in the cytosol. ATP:2'-deoxy-5-hydroxymethylcytidine-5'-diphosphate phosphotransferase (EC 2.7.4.6), no gene assigned.
- ATP + UDP ⇌ ADP + UTP in the cytosol. ATP:UDP phosphotransferase (EC 2.7.4.6), no gene assigned.
- H2O + UTP → H+ + Phosphate + UDP in the cytosol. UTP phosphohydrolase (EC 3.6.1.15), no gene assigned.
- H2O + UTP → 2 H+ + PPi + UMP in the cytosol. Uridine triphosphate pyrophosphohydrolase (EC 3.6.1.9, 3.6.1.19), no gene assigned.
- H2O + FAD → 2 H+ + AMP + FMN in the cytosol. FAD nucleotidohydrolase (EC 3.6.1.9, 3.6.1.19), no gene assigned.
- 5-10-Methylenetetrahydrofolate + dUMP + FMNH2 ⇌ H+ + FMN + Tetrahydrofolate + dTMP in the cytosol. TMDSf (EC 2.1.1.45), no gene assigned.
- H+ + ATP + dTMP ⇌ ADP + dTDP in the cytosol. ATP:dTMP phosphotransferase (EC 2.7.4.13, 2.7.4.12), no gene assigned.
- ATP + dTDP ⇌ ADP + TTP in the cytosol. ATP:dTDP phosphotransferase (EC 2.7.4.6), no gene assigned.
- H2O + TTP → H+ + Phosphate + dTDP in the cytosol. NUCLEOSIDE-TRIPHOSPHATASE-RXN (EC 3.6.1.15), no gene assigned.
- H2O + UDP-glucose → 2 H+ + UMP + Glucose-1-phosphate in the cytosol. UDP-glucose glucophosphohydrolase (EC 3.6.1.9, 3.6.1.19), no gene assigned.
- ATP + GDP ⇌ ADP + GTP in the cytosol. ATP:GDP phosphotransferase (EC 2.7.4.6), no gene assigned.
- H2O + GTP → H+ + Phosphate + GDP in the cytosol. GTP phosphohydrolase (vesicle-releasing) (EC 3.6.1.15), no gene assigned.
- H2O + GTP → 2 H+ + PPi + GMP in the cytosol. GTP diphosphohydrolase (diphosphate-forming) (EC 3.6.1.9, 3.6.1.19), no gene assigned.
- H2O + 3-phosphoadenylylsulfate → 2 H+ + Adenosine 3-5-bisphosphate + Sulfate in the cytosol. 3'-phosphoadenylyl-sulfate sulfohydrolase (EC 3.6.1.9, 3.6.1.19), no gene assigned.
- H2O + TPP → 2 H+ + Phosphate + Thiamine phosphate in the cytosol. Thiamin diphosphate phosphohydrolase (EC 3.6.1.15), no gene assigned.
- H2O + XTP → 2 H+ + PPi + XMP in the cytosol. XTP pyrophosphohydrolase (EC 3.6.1.9, 3.6.1.19), no gene assigned.
- H2O + Deamido-NAD → 2 H+ + AMP + Nicotinate ribonucleotide in the cytosol. Deamino-NAD+ nucleotidohydrolase (EC 3.6.1.22), encoded by NZ_CP016211_1_2247476_2246742.
- H2O + Dephospho-CoA → 2 H+ + AMP + Phosphopantetheine in the cytosol. Dephospho-CoA nucleotidohydrolase (EC 3.6.1.9, 3.6.1.19), no gene assigned.
- H2O + Dinucleotide → 2 Mononucleotide in the cytosol. Dinucleotide nucleotidohydrolase (EC 3.6.1.9, 3.6.1.19), no gene assigned.
- H2O + XTP → H+ + Phosphate + XDP in the cytosol. nucleoside-triphosphatase (XTP) (EC 3.6.1.15), no gene assigned.
- H2O + 6-Thioinosine-5'-triphosphate → H+ + PPi + 6-Thioinosine 5'-monophosphate in the cytosol. inosine triphosphate pyrophosphatase (EC 3.6.1.9, 3.6.1.19), no gene assigned.
- ATP + NDP ⇌ ADP + NTP in the cytosol. ATP:nucleoside-diphosphate phosphotransferase (EC 2.7.4.6), no gene assigned.
- H2O + NTP → H+ + Phosphate + NDP in the cytosol. NTP phosphohydrolase (EC 3.6.1.15), no gene assigned.
- H2O + CTP → H+ + Phosphate + CDP in the cytosol. CTP phosphohydrolase (EC 3.6.1.15), no gene assigned.
- ATP + CDP ⇌ ADP + CTP in the cytosol. ATP:CDP phosphotransferase (EC 2.7.4.6), no gene assigned.
- CDP + trdrd → H2O + dCDP + trdox in the cytosol. 2'-Deoxycytidine diphosphate:oxidized-thioredoxin 2'-oxidoreductase (EC 1.17.4.1), encoded by NZ_CP016211_1_14755132_14757546.
- ATP + dCDP ⇌ ADP + dCTP in the cytosol. ATP:dCDP phosphotransferase (EC 2.7.4.6), no gene assigned.
- H2O + dCTP → H+ + Phosphate + dCDP in the cytosol. nucleoside triphosphate phosphohydrolase (EC 3.6.1.15), no gene assigned.
- H2O + trdox + 2'-Deoxyribonucleoside diphosphate ⇌ trdrd + Ribonucleoside diphosphate in the cytosol. 2'-Deoxyribonucleoside diphosphate:oxidized-thioredoxin 2'-oxidoreductase (EC 1.17.4.1), encoded by NZ_CP016211_1_14755132_14757546.
- ADP + trdrd → H2O + dADP + trdox in the cytosol. 2'-Deoxyadenosine 5'-diphosphate:oxidized-thioredoxin 2'-oxidoreductase (EC 1.17.4.1), encoded by NZ_CP016211_1_14755132_14757546.
- ATP + dADP ⇌ ADP + dATP in the cytosol. ATP:dADP phosphotransferase (EC 2.7.4.6), no gene assigned.
- H2O + dATP → H+ + Phosphate + dADP in the cytosol. nucleoside triphosphate phosphohydrolase (EC 3.6.1.15), no gene assigned.
- GDP + trdrd → H2O + dGDP + trdox in the cytosol. 2'-Deoxyguanosine 5'-diphosphate:oxidized-thioredoxin 2'-oxidoreductase (EC 1.17.4.1), encoded by NZ_CP016211_1_14755132_14757546.
- ATP + dGDP ⇌ ADP + dGTP in the cytosol. ATP:dGDP phosphotransferase (EC 2.7.4.6), no gene assigned.
- H2O + dGTP → 2 H+ + PPi + dGMP in the cytosol. 2'-Deoxyguanosine 5'-triphosphate diphosphohydrolase (EC 3.6.1.9, 3.6.1.19), no gene assigned.
- H2O + dGTP → H+ + Phosphate + dGDP in the cytosol. nucleoside triphosphate phosphohydrolase (EC 3.6.1.15), no gene assigned.
- UDP + trdrd → H2O + dUDP + trdox in the cytosol. 2'-Deoxyuridine 5'-diphosphate:oxidized-thioredoxin 2'-oxidoreductase (EC 1.17.4.1), encoded by NZ_CP016211_1_14755132_14757546.
- H+ + ATP + dUMP ⇌ ADP + dUDP in the cytosol. ATP:dUMP phosphotransferase (EC 2.7.4.12, 2.7.4.13, 2.7.4.9), no gene assigned.
- ATP + dUDP ⇌ ADP + dUTP in the cytosol. ATP:dUDP phosphotransferase (EC 2.7.4.6), no gene assigned.
- H2O + dUTP → 2 H+ + PPi + dUMP in the cytosol. dUTP nucleotidohydrolase (EC 3.6.1.9, 3.6.1.19), no gene assigned.
- 5-10-Methylenetetrahydrofolate + dUMP → Dihydrofolate + dTMP in the cytosol. 5,10-Methylenetetrahydrofolate:dUMP C-methyltransferase (EC 2.1.1.45), no gene assigned.
- H2O + dUTP → H+ + Phosphate + dUDP in the cytosol. dUTP nucleotidohydrolase (EC 3.6.1.15), no gene assigned.
- H2O + ITP → H+ + Phosphate + IDP in the cytosol. ITP phosphohydrolase (EC 3.6.1.15), no gene assigned.
- ATP + IDP ⇌ ADP + ITP in the cytosol. ATP:IDP phosphotransferase (EC 2.7.4.6), no gene assigned.
- H2O + ITP → 2 H+ + PPi + IMP in the cytosol. Inosine 5'-triphosphate pyrophosphohydrolase (EC 3.6.1.9, 3.6.1.19), no gene assigned.
- ATP + dIDP ⇌ ADP + dITP in the cytosol. ATP:dIDP phosphotransferase (EC 2.7.4.6), no gene assigned.
- H2O + dITP → 2 H+ + PPi + dIMP in the cytosol. 2'-Deoxyinosine-5'-triphosphate pyrophosphohydrolase (EC 3.6.1.9, 3.6.1.19), no gene assigned.
- H2O + dITP → H+ + Phosphate + dIDP in the cytosol. nucleoside-triphosphatase (dITP) (EC 3.6.1.15), no gene assigned.